Malonyl-CoA biosynthesis in Pseudochryseolinea flava

Class: Lipid metabolism. Proteins placed by automatic annotation (unreviewed entries).

Sub-pathway: malonyl-CoA from acetyl-CoA
Step 1 of 1: biotin carboxylase (EC 6.3.4.14). Genes: accC (DQQ10_08530, A0A364Y6G1)
  N(6)-biotinyl-L-lysyl-[protein] + hydrogencarbonate + ATP = N(6)-carboxybiotinyl-L-lysyl-[protein] + ADP + phosphate + H(+) [RHEA:13501]
Step 1 of 1: acetyl-CoA carboxytransferase (EC 2.1.3.15). Genes: accA (DQQ10_25000, A0A364XVE1), accD (DQQ10_01525, A0A364Y8K8)
  N(6)-carboxybiotinyl-L-lysyl-[protein] + acetyl-CoA = N(6)-biotinyl-L-lysyl-[protein] + malonyl-CoA [RHEA:54728]

Not placed at a step:
Other members. Genes: accC (DQQ10_26590, A0A364XVV9)
